RUNX3 regulates WNT signaling

Organism: Rattus norvegicus
Source: Reactome R-RNO-8951430

Inferred computationally, by protein orthology, from the curated human pathway; names of forms and residue numbers follow that pathway's proteins.

Parent pathway: Transcriptional regulation by RUNX3

Evidence (PubMed): 18772112

Steps:

(1) RUNX3 binds CTNNB1:TCF7L2,(LEF1,TCF7L1,TCF7)
Equation: CTNNB1:TCF7L2,(LEF1,TCF7L1,TCF7) + RUNX3 => RUNX3:CTNNB1:TCF7L2,(LEF1,TCF7L1,TCF7)
Compartment: nucleoplasm
Where:
  CTNNB1:TCF7L2,(LEF1,TCF7L1,TCF7) = complex of TCF4,(LEF1,TCF3,TCF1), CTNNB1
  TCF4,(LEF1,TCF3,TCF1) = any of TCF7L2, LEF1, TCF7, TCF7L1
  RUNX3:CTNNB1:TCF7L2,(LEF1,TCF7L1,TCF7) = complex of CTNNB1:TCF7L2,(LEF1,TCF7L1,TCF7), RUNX3
Evidence (PubMed): 18772112
Follows, from another pathway: RUNX3 translocates to the nucleus (in Regulation of RUNX3 expression and activity)

Members (6): Ctnnb1, Lef1, Runx3, Tcf7, Tcf7l1, Tcf7l2